Siroheme biosynthesis in Fonsecaea multimorphosa CBS 102226

Class: Porphyrin-containing compound metabolism. Proteins placed by automatic annotation (unreviewed entries).

Sub-pathway: sirohydrochlorin from precorrin-2
Step 1 of 1: precorrin-2 dehydrogenase (EC 1.3.1.76). Genes: Z520_06424 (A0A0D2IKV5)
  precorrin-2 + NAD(+) = sirohydrochlorin + NADH + 2 H(+) [RHEA:15613]
